EMBL GEMs Thalassotalea agarivorans DSM 19706: Amino Acid Metabolism
Organism: Thalassotalea agarivorans DSM 19706
3 reactions and 3 genes.
The model file names no subsystems; reactions are grouped by the subsystem or pathway that their identifiers have in BiGG, VMH, KEGG or MetaCyc, so a group may be only a fragment of its pathway.

reaction | equation | compartment | EC | gene rule | PMID
L-alanine dehydrogenase | L-Alanine + H2O + Nicotinamide adenine dinucleotide → H+ + Nicotinamide adenine dinucleotide - reduced + Ammonium + Pyruvate | cytosol | 1.4.1.1 | WP_093328819.1 | -
Ornithine transacetylase | N2-Acetyl-L-ornithine + L-Glutamate ⇌ N-Acetyl-L-glutamate + Ornithine | cytosol | 2.3.1.35 | WP_093330978.1 | -
Phosphoserine:homoserine phosphotransferase | L-Homoserine + O-Phospho-L-serine → O-Phospho-L-homoserine + L-Serine | cytosol | - | WP_093328674.1 | -